One subsystem of AGORA2 Dysgonomonas gadei ATCC BAA 286, a genome-scale metabolic model of Dysgonomonas gadei ATCC BAA 286, version 2.01: 8 reactions and 17 genes.

- D-Glutamate ⇌ L-glutamate in the cytosol. glutamate racemase (EC 5.1.1.3), encoded by 742766.3.1299.peg. MetaNetX MNXR31606.
- ATP + L-glutamate + Ammonium → ADP + L-glutamine + H+ + phosphate in the cytosol. Glutamine Synthetase (EC 6.3.1.2), encoded by 742766.3.997_19.peg. Rhea 16172; KEGG R00253; MetaNetX MNXR100024.
- 2 L-glutamate + NADP+ ⇌ 2-Oxoglutarate + L-glutamine + H+ + NADPH in the cytosol. L-Glutamate:NADP+ oxidoreductase (transaminating) (EC 1.4.1.13), encoded by g.3127.peg.4114 and (g.3127.peg.755 or g.3127.peg.4020 or g.3127.peg.1741). MetaNetX MNXR31609.
- L-glutamate + H2O + NADP+ ⇌ 2-Oxoglutarate + H+ + NADPH + Ammonium in the cytosol. glutamate dehydrogenase (NADP) (EC 1.4.1.4), encoded by 742766.3.888_8.peg or 742766.3.971_8.peg. MetaNetX MNXR82980.
- 2-Oxoglutarate + L-glutamine + H+ + NADH → 2 L-glutamate + NAD+ in the cytosol. glutamate synthase (NADH2) (EC 1.4.1.13), encoded by 742766.3.1186_2.peg or 742766.3.2646_2.peg or 742766.3.994_2.peg or 742766.3.995_1.peg. MetaNetX MNXR31608.
- 2-Oxoglutarate + L-glutamine + H+ + NADPH → 2 L-glutamate + NADP+ in the cytosol. glutamate synthase (NADPH) (EC 1.4.1.13), encoded by 742766.3.peg.1186 or 742766.3.peg.2646 or 742766.3.peg.994 or 742766.3.peg.995.
- 1-Pyrroline-5-carboxylate + 2 H2O + NAD+ → L-glutamate + H+ + NADH in the cytosol. 1-pyrroline-5-carboxylate dehydrogenase (EC 1.5.1.12), encoded by g.3127.peg.1168. MetaNetX MNXR69619.
- L-Glutamate 5-semialdehyde + H2O + NAD+ → L-glutamate + 2 H+ + NADH in the cytosol. 1-pyrroline-5-carboxylate dehydrogenase (EC 1.5.1.12), encoded by g.3127.peg.1168. MetaNetX MNXR32297.

Subsystem: Glutamate metabolism